Organism: Brassica napus
Source: MapMan bin assignment (PLAZA 5.0)

Genes assigned to this bin (4):
C04p57470, C04p58080, A05p24320, C05p38080

MapMan bin: Protein translocation > nucleus > nucleocytoplasmic transport > nuclear pore complex (NPC) > outer ring > scaffold nucleoporin (NUP160)
Identifier: 23.5.1.1.1.1
Parent bin: Protein translocation > nucleus > nucleocytoplasmic transport > nuclear pore complex (NPC) > outer ring
